Siroheme biosynthesis in Sinorhizobium americanum

Class: Porphyrin-containing compound metabolism. Proteins placed by automatic annotation (unreviewed entries).

Sub-pathway: sirohydrochlorin from precorrin-2
Step 1 of 1: precorrin-2 dehydrogenase (EC 1.3.1.76). Genes: cysG (SAMCFNEI73_Ch1597, A0A1L3LLB6), cysG (SAMCFNEI73_pC0727, A0A1L3LWL3)
  precorrin-2 + NAD(+) = sirohydrochlorin + NADH + 2 H(+) [RHEA:15613]

Not placed at a step:
Other members. Genes: cobA (SAMCFNEI73_Ch2189, A0A1L3LMZ0)
